# DNA damage response > nonhomologous end-joining (NHEJ) repair > KU-helicase-associated DNA exonuclease (WEX)

Organism: Pisum sativum
Source: MapMan bin assignment (PLAZA 5.0)

Genes assigned to this bin (1):
- Psat5g100080

Identifier: 14.4.2
Parent bin: DNA damage response > nonhomologous end-joining (NHEJ) repair
